One subsystem of Gut microbiome atlas model msp_1835, a genome-scale metabolic model of unclassified Candidatus Gastranaerophilales (metagenomic species pangenome msp_1835): 3 reactions.
The model file names no subsystems; reactions are grouped by the subsystem or pathway that their identifiers have in BiGG, VMH, KEGG or MetaCyc, so a group may be only a fragment of its pathway.

1. Pyruvate:carbon-dioxide ligase (ADP-forming), EC 6.4.1.1
   ATP + Pyruvate + H2CO3 <-> ADP + Phosphate + Oxaloacetate + H+  (cytosol)

2. Isocitrate:NAD+ oxidoreductase (decarboxylating), EC 1.1.1.41, 1.1.1.286
   NAD + Isocitrate -> NADH + CO2 + 2-Oxoglutarate  (cytosol)

3. 2-oxoglutarate:ferredoxin oxidoreductase (decarboxylating), EC 1.2.7.3
   CoA + 2-Oxoglutarate + 2 Oxidizedferredoxin -> CO2 + 2 H+ + Succinyl-CoA + 2 Reducedferredoxin  (cytosol)

Subsystem: Citrate cycle (TCA cycle)